C21-steroid hormone metabolism in Esox lucius

Class: Lipid metabolism. Proteins placed by automatic annotation (unreviewed entries).

Member: cholesterol monooxygenase (side-chain-cleaving) (EC 1.14.15.6). Genes: ENSELUG00000003333.3 (A0A3P8ZED2)
  6 reduced [adrenodoxin] + cholesterol + 3 O2 + 6 H(+) = 4-methylpentanal + pregnenolone + 6 oxidized [adrenodoxin] + 4 H2O [RHEA:35739]
